Methyl-coenzyme M reduction in uncultured methanogenic archaeon

Class: One-carbon metabolism. Proteins placed by automatic annotation (unreviewed entries).

Sub-pathway: methane from methyl-coenzyme M
Step 1 of 1: coenzyme-B sulfoethylthiotransferase (EC 2.8.4.1). Genes: mcrA (I1VEF3), I1X8V4, I1X8V5, I1X8V8, I1X8V9, I1X8W1, I1X8W2, I1X8W3, I1X8W4, I1X8W5, I1X8W6, I1X8W7, I1X8W8, I1X8W9, I1X8X0, I1X8X1, I1X8X4, I1X8X5, I1X8X6, I1X8X7, I1X8X8, I1X8Y0, I1X8Y1, I1X8Y3, I1X8Y5, I1X8Y6, I1X8Y7, I1X8Y8, I1X8Z0, I1X8Z3, I1X8Z4, I1X8Z5, I1X8Z6, I1X8Z7, I1X8Z8, I1X8Z9, I1X900, I1X901, I1X902, I1X903, I1X904, I1X905, I1X907, I1X908, I1X910, I1X912, I1X913, I1X914, I1X915, I1X916, I1X917, I1X919, I1X920, I1X922, I1X923, I1X924, I1X925, I1X927, I1X928, I1X929, I1X931, I1X932, I1X933, I1X934, I1X935, I1X936, I1X937, I1X938, I1X940, I1X941, I1X943, I1X944, I1X945, I1X946, I1X947, I1X949, I1X950, I1X952, I1X953, I1X954, I1X955, I1X956, I1X957
  coenzyme B + methyl-coenzyme M = coenzyme M-coenzyme B heterodisulfide + methane [RHEA:12532]
